Organism: Arabidopsis thaliana
Source: MapMan bin assignment (PLAZA 5.0)

Genes assigned to this bin (11):
- YUC2 (Flavin-binding monooxygenase family protein)
- YUC6 (Flavin-binding monooxygenase family protein)
- YUC7 (YUCCA 7)
- YUC1 (Flavin-binding monooxygenase family protein)
- YUC11 (Flavin-binding monooxygenase family protein)
- YUC4 (Flavin-binding monooxygenase family protein)
- YUC5 (Flavin-binding monooxygenase family protein)
- YUC10 (Flavin-containing monooxygenase family protein)
- YUC3 (YUCCA 3)
- YUC9 (YUCCA 9)
- YUC8 (Flavin-binding monooxygenase family protein)

MapMan bin: Phytohormone action > auxin > biosynthesis > indole-3-pyruvic acid (IPyA) pathway > flavin-dependent monooxygenase (YUCCA)
Identifier: 11.2.1.1.2
Parent bin: Phytohormone action > auxin > biosynthesis > indole-3-pyruvic acid (IPyA) pathway
